Lipoate biosynthesis in Methylosinus trichosporium OB3b

Genome GCF_002752655.1 (Alphaproteobacteria); 2 of 3 orthologous groups present.

- LipA, Lipoate synthase (COG0320; EC 2.8.1.8): CQW49_RS01710 (WP_003613204.1, 318 aa)
- LipB, Lipoate-protein ligase B (COG0321; EC 2.3.1.181): CQW49_RS15540 (WP_003610184.1, 238 aa)
Not found in this genome: LplA (COG0095)
